D-mannose degradation

Organism: Anacardium occidentale
Source: CashewCyc enzyme list, placed on PMN pathways by enzyme name (computationally predicted pathway/genome database)

Steps:
1. an [HPr protein]-Nπ-phospho-L-histidine [in] + D-mannopyranose [out] => D-mannopyranose 6-phosphate [in] + an [HPr]-L-histidine [in] (EC 2.7.1.191; TRANS-RXN-165; location: inner membrane (sensu Gram-negative Bacteria))
   no enzyme is linked to this step in the database
2. D-mannopyranose 6-phosphate <=> β-D-fructofuranose 6-phosphate (EC 5.3.1.8; MANNPISOM-RXN)
   enzyme: mannose-6-phosphate isomerase, encoded by Anaoc.0010s1496, Anaoc.0594s0005, Anaoc.0003s2104, Anaoc.0018s0752, Anaoc.1227s0008

Genes (5): Anaoc.0010s1496, Anaoc.0594s0005, Anaoc.0003s2104, Anaoc.0018s0752, Anaoc.1227s0008

Identifier: MANNCAT-PWY
Pathway class: D-Mannose-Degradation
Linked pathways: β-D-fructofuranose 6-phosphate -> glycolysis II (from fructose 6-phosphate)
Evidence in the reference record: experimental

Summary (from the reference record of this pathway):
Note: The existence of this pathway has been computationally predicted in more than one plant species. The set of predicted target species can be identified by clicking on the computer icon in the upper right corner of the pathway page and reading the CURATOR11 references. Preliminary reviews by PMN curators, based on various criteria, indicate that the pathway might be relevant in the predicted target species. Nevertheless, experimental evidence to support the existence of this pathway in these species was not found through a literature scan. General Information: There is no convincing evidence for the occurence of free mannose in plants other than during the breakdown of reserve mannans of seeds and the storage mannans of certain vegetative organs. Release of free mannose from storage polymers requires the cooperative activity of α-glycosidases, β-mannanases and β-mannosidases (for review, see ). Nevertheless, D-mannose is a common constituent of carbohydrates and glycoproteins in the cell wall. Following a study of two hexokinases (HKs) in spinach (hexokinases I and II), which were shown to have very low apparent Km values for mannose and high mannokinase activity, it was postulated that those enzymes might contribute to an apparent lack of free mannose in green leaves. In general, mannose is transported into the cell and phosphorylated by HK with an efficiency comparable to glucose. However, the metabolism of α-D-mannose 6-phosphate by either hexose phosphate isomerase (as depicted in this pathway; EC 5.3.1.8) or hexose-6-phosphate dehydrogenase is inefficient (for review, see [PMID 7827498]).
